Organism: Frigoriglobus tundricola. Proteins placed by automatic annotation (unreviewed entries).

Sub-pathway: 2-oxobutanoate from pyruvate
Step 1 of 3: (R)-citramalate synthase (EC 2.3.3.21). Genes: FTUN_8453 (A0A6M5Z525)
  pyruvate + acetyl-CoA + H2O = (3R)-citramalate + CoA + H(+) [RHEA:19045]

Sub-pathway: L-isoleucine from 2-oxobutanoate
Step 1 of 4: acetolactate synthase (EC 2.2.1.6). Genes: FTUN_4388 (A0A6M5YS47), FTUN_4686 (A0A6M5YV26)
  2 pyruvate + H(+) = (2S)-2-acetolactate + CO2 [RHEA:25249]
Step 3 of 4: dihydroxy-acid dehydratase (EC 4.2.1.9). Genes: ilvD (FTUN_0380, A0A6M5YHZ9)
  (2R)-2,3-dihydroxy-3-methylbutanoate = 3-methyl-2-oxobutanoate + H2O [RHEA:24809]
  (2R,3R)-2,3-dihydroxy-3-methylpentanoate = (S)-3-methyl-2-oxopentanoate + H2O [RHEA:27694]
Step 4 of 4: branched-chain-amino-acid transaminase (EC 2.6.1.42). Genes: ilvE (FTUN_1548, A0A6M5YIZ3)
  L-leucine + 2-oxoglutarate = 4-methyl-2-oxopentanoate + L-glutamate [RHEA:18321]
  L-isoleucine + 2-oxoglutarate = (S)-3-methyl-2-oxopentanoate + L-glutamate [RHEA:24801]
  L-valine + 2-oxoglutarate = 3-methyl-2-oxobutanoate + L-glutamate [RHEA:24813]

Not placed at a step:
Other members. Genes: FTUN_8666 (A0A6M5Z3P9)

Pathway: L-isoleucine biosynthesis (amino-acid biosynthesis) in Frigoriglobus tundricola.
